L-arginine degradation via ADI pathway in Streptomyces sporangiiformans

Class: Amino-acid degradation. Proteins placed by automatic annotation (unreviewed entries).

Sub-pathway: carbamoyl phosphate from L-arginine
Step 1 of 2: arginine deiminase (EC 3.5.3.6). Genes: arcA (FGD71_026560, A0A505D9I8), arcA (FGD71_003835, A0A505DQD3)
  L-arginine + H2O = L-citrulline + NH4(+) [RHEA:19597]
